Organism: Zea mays
Source: MapMan bin assignment (MapMan store resource 537)

Genes assigned to this bin (2):
- LOC103641482 (tRNA-specific adenosine deaminase TAD3)
- Zm00001d004458

MapMan bin: RNA processing > RNA modification > tRNA maturation > A-to-I RNA editing > TAD2-TAD3 tRNA adenosine deaminase complex > component TAD3
Identifier: 16.2.4.10.2.2
Parent bin: RNA processing > RNA modification > tRNA maturation > A-to-I RNA editing > TAD2-TAD3 tRNA adenosine deaminase complex
